Sec pathway in Thermotomaculum hydrothermale AC55

Genome GCF_016592575.1 (Acidobacteriota); 7 of 9 orthologous groups present.

- SecA, Preprotein translocase subunit SecA (COG0653): TTHT_RS00445 (WP_201328998.1, 895 aa)
- SecE, Preprotein translocase subunit SecE (COG0690): TTHT_RS06895 (WP_201327244.1, 68 aa)
- SecG, Protein translocase subunit SecG (COG1314): TTHT_RS07125 (WP_201327282.1, 157 aa)
- SecY, Preprotein translocase subunit SecY (COG0201): TTHT_RS06730 (WP_201327212.1, 458 aa)
- Srp, Signal recognition particle GTPase Srp/Ffh (COG0541): TTHT_RS01450 (WP_201328264.1, 449 aa)
- FtsY, Signal recognition particle GTPase FtsY (COG0552): TTHT_RS04325 (WP_201328810.1, 304 aa)
- YidC, Membrane protein insertase Oxa1/YidC/SpoIIIJ (COG0706): TTHT_RS09770 (WP_201327794.1, 539 aa)
Not found in this genome: SecB (COG1952), Oxa1 (COG1422)
